Oxidative phosphorylation in Rhizobium vallis

Class: Energy metabolism. Proteins placed by automatic annotation (unreviewed entries).

Member: cytochrome-c oxidase (EC 7.1.1.9). Genes: ctaD (EFQ99_22490, A0A3S0QTH8), ctaD (EFQ99_18340, A0A3S0T4N0), ccoN (EFQ99_34015, A0A432PAP3), ccoN (EFQ99_05705, A0A432PN77), ctaD (EFQ99_07840, A0A432PNU5)
  4 Fe(II)-[cytochrome c] + O2 + 8 H(+)(in) = 4 Fe(III)-[cytochrome c] + 2 H2O + 4 H(+)(out) [RHEA:11436]
Other members. Genes: ccoP (EFQ99_05720, A0A3S0T6T1), ccoP (EFQ99_34000, A0A432PA20)
